Pathway: Galactose metabolism - Prescottella defluvii
KEGG pathway pdef00052
Organism: Prescottella defluvii (Prokaryotes > Bacteria > Actinomycetota > Prescottella)
Derived from the reference map by orthology, which does not show that the pathway is active here.
Only part of this genome's gene assignments is listed here.
Class: Metabolism > Carbohydrate metabolism

[UDP-Galf biosynthesis, UDP-Glc => UDP-Galf (module M01004, complete in this genome)]
(1) UDP-glucose <=> UDP-alpha-D-galactose (R00291, EC 5.1.3.2). Catalysed by UDP-glucose 4-epimerase: galE (P9209_01980), P9209_09410.
(2) UDP-alpha-D-galactose <=> UDP-alpha-D-galactofuranose (R00505, EC 5.4.99.9). Catalysed by UDP-galactopyranose mutase: glf (P9209_02265).

[Galactose degradation, Leloir pathway, galactose => alpha-D-glucose-1P (module M00632, partly present)]
(1) D-Galactose <=> alpha-D-Galactose (R10619, EC 5.1.3.3). Catalysed by aldose 1-epimerase: P9209_01720.
(2) alpha-D-Galactose => alpha-D-Galactose 1-phosphate. ATP + alpha-D-Galactose <=> ADP + alpha-D-Galactose 1-phosphate (R01092, EC 2.7.1.6). Catalysed by galactokinase: galK (P9209_08315).
(3) alpha-D-Galactose 1-phosphate + UDP-glucose <=> UDP-alpha-D-galactose + D-Glucose 1-phosphate. Reaction R00955.
(4) UDP-alpha-D-galactose <=> UDP-glucose. Reaction R00291 (galE, P9209_09410), as in step 1 of module M01004.

[Further reactions]
  D-Tagatose 6-phosphate <=> D-Tagatose 1,6-bisphosphate. D-Tagatose 6-phosphate + ATP <=> D-Tagatose 1,6-bisphosphate + ADP (R03236, EC 2.7.1.11). Catalysed by ATP-dependent phosphofructokinase / diphosphate-dependent phosphofructokinase: P9209_13030.
  alpha-D-Glucose <=> alpha-D-Glucose 6-phosphate. ATP + alpha-D-Glucose <=> ADP + alpha-D-Glucose 6-phosphate (R01786, EC 2.7.1.2). Catalysed by glucokinase: P9209_07460, P9209_15230.
  D-Glucose 1-phosphate <=> alpha-D-Glucose 6-phosphate (R00959, EC 5.4.2.2). Catalysed by phosphoglucomutase: pgm (P9209_12625).

[Modules complete in this genome]
  UDP-Galf biosynthesis, UDP-Glc => UDP-Galf (M01004)
